# Protein homeostasis > proteolysis > serine-type peptidase activities

Organism: Sorghum bicolor
Source: MapMan bin assignment (PLAZA 5.0)

Protein homeostasis > proteolysis > serine-type peptidase activities > S8-class protease (subtilisin) families (27):
LOC8054357, LOC8055839, LOC8055933, LOC8057318, LOC8060415, LOC8060695, LOC8062080, LOC8062524, LOC8062745, LOC8062779, LOC8063657, LOC8063828, LOC8067783, LOC8068070, LOC8069820, LOC8070876, LOC8071642, LOC8072125, LOC8075066, LOC8075070, LOC8076065, LOC8077161, LOC8077883, LOC8082276, LOC8082685,
LOC8085499, LOC8085905

Protein homeostasis > proteolysis > serine-type peptidase activities > S9-class plastidial glutamyl peptidase (CGEP) (1):
LOC8081079

Protein homeostasis > proteolysis > serine-type peptidase activities > S10-class serine carboxypeptidase (SCPL) (58):
LOC8059737, Sobic.005G186700, LOC8054269, LOC8066513, LOC8083238, LOC8085040, Sobic.001G311900, LOC8083287, LOC8077125, LOC8082856, LOC8063717, LOC8075307, LOC8055540, Sobic.006G005700, LOC8070132, Sobic.002G121300, LOC8072637, LOC8077124, Sobic.005G207300, LOC8063716, LOC8075306, LOC8057755, LOC8064766, LOC8080910, LOC8058127,
LOC8074232, LOC8057810, Sobic.001G349000, LOC8058124, Sobic.002G238200, LOC110435085, LOC8081695, LOC110431041, LOC8086322, LOC8083815, LOC110434688, LOC8058128, LOC8073129, LOC8066733, LOC8059115, LOC110435343, LOC8059920, LOC8075129, LOC8074790, LOC8071712, LOC8065838, LOC8080448, LOC8071809, LOC8057346, LOC8070920,
LOC110433344, LOC8072024, LOC8055109, Sobic.009G090100, LOC110437484, LOC8063714, LOC8077106, LOC8082738

Protein homeostasis > proteolysis > serine-type peptidase activities > S1-class protease (Deg) (11):
- LOC8080059 (glyoxysomal processing protease, glyoxysomal)
- LOC8073104 (protease Do-like 10, mitochondrial)
- LOC8075962 (protease Do-like 2, chloroplastic)
- LOC8064691 (protease Do-like 1, chloroplastic)
- LOC8075722 (protease Do-like 9)
- LOC8057143 (putative protease Do-like 14)
- LOC8085143 (protease Do-like 10, mitochondrial)
- LOC8057473 (protease Do-like 8, chloroplastic)
- LOC8073836 (protease Do-like 7)
- LOC8071476 (protease Do-like 5, chloroplastic)
- LOC110431220 (protease Do-like 9)

Protein homeostasis > proteolysis > serine-type peptidase activities > S16-class protease (LON) (9):
LOC8062173, LOC8063307, LOC8066268, LOC8068946, LOC8071686, LOC8077491, LOC8077511, LOC8080422, LOC8081083

Protein homeostasis > proteolysis > serine-type peptidase activities > S49-class plastidial protease (SppA) (1):
LOC8071741

Protein homeostasis > proteolysis > serine-type peptidase activities > S54-class protease (RBL)) (21):
LOC8054638 LOC8054687 LOC8054878 LOC8055265 LOC8055767 LOC8056948 LOC8059480 LOC8060403 LOC8062189 LOC8062815 LOC8062895 LOC8063837 LOC8072229 LOC8073309 LOC8076372 LOC8078128 LOC8078338 LOC8078667 LOC8079237 LOC8082619 Sobic.007G180450

Protein homeostasis > proteolysis > serine-type peptidase activities > S28-class serine carboxypeptidase (7):
LOC8058418, LOC8058563, LOC8065169, LOC8065170, LOC8069334, LOC8069336, LOC8079258

Protein homeostasis > proteolysis > serine-type peptidase activities > mitochondrion Clp-type protease complex (5):
- LOC110431214 (ATP-dependent Clp protease proteolytic subunit-related protein 2, chloroplastic)
- LOC8072595 (CLP protease regulatory subunit CLPX1, mitochondrial)
- LOC8063154 (CLP protease regulatory subunit CLPX1, mitochondrial)
- LOC8077761 (CLP protease regulatory subunit CLPX1, mitochondrial)
- LOC8061053 (CLP protease regulatory subunit CLPX1, mitochondrial)

Protein homeostasis > proteolysis > serine-type peptidase activities > chloroplast Clp-type protease complex (14):
LOC110429947, LOC110433517, LOC8055115, LOC8056407, LOC8059613, LOC8066561, LOC8069569, LOC8072025, LOC8072070, LOC8074526, LOC8075662, LOC8078852, LOC8082668, LOC8083988

Identifier: 19.4.2
Parent bin: Protein homeostasis > proteolysis
Child terms with annotated genes: Protein homeostasis > proteolysis > serine-type peptidase activities > S8-class protease (subtilisin) families (27); Protein homeostasis > proteolysis > serine-type peptidase activities > S9-class plastidial glutamyl peptidase (CGEP) (1); Protein homeostasis > proteolysis > serine-type peptidase activities > S10-class serine carboxypeptidase (SCPL) (58); Protein homeostasis > proteolysis > serine-type peptidase activities > S1-class protease (Deg) (11); Protein homeostasis > proteolysis > serine-type peptidase activities > S16-class protease (LON) (9); Protein homeostasis > proteolysis > serine-type peptidase activities > S49-class plastidial protease (SppA) (1); Protein homeostasis > proteolysis > serine-type peptidase activities > S54-class protease (RBL)) (21); Protein homeostasis > proteolysis > serine-type peptidase activities > S28-class serine carboxypeptidase (7); Protein homeostasis > proteolysis > serine-type peptidase activities > mitochondrion Clp-type protease complex (5); Protein homeostasis > proteolysis > serine-type peptidase activities > chloroplast Clp-type protease complex (14)
